A KEGG organism pathway
Organism: Cedecea davisae (Prokaryotes > Bacteria > Enterobacteria > Cedecea)
Projected from a reference pathway through KEGG orthologs, so not all of it need apply to this organism.
Only part of this genome's gene assignments is listed here.

Reaction sequence 1
Step 1: Acetyl-CoA <=> Acetyl phosphate. Acetyl-CoA + Orthophosphate <=> CoA + Acetyl phosphate (R00230, EC 2.3.1.8). Catalysed by phosphate acetyltransferase: pta (ACG1VR_06825).
Step 2: Acetyl phosphate <=> Acetate. ATP + Acetate <=> ADP + Acetyl phosphate (R00315, EC 2.7.2.1). Catalysed by acetate kinase: ackA (ACG1VR_06830).

Reaction sequence 2 (genes listed for only part of it)
Step 1: Acetyl-CoA => Pyruvate. 2 Reduced ferredoxin + Acetyl-CoA + CO2 + 2 H+ <=> 2 Oxidized ferredoxin + Pyruvate + CoA (R01196, EC 1.2.7.1). Catalysed by pyruvate-ferredoxin/flavodoxin oxidoreductase: nifJ (ACG1VR_10955). Alternatively: Pyruvate + CoA + Oxidized flavodoxin <=> Acetyl-CoA + CO2 + Reduced flavodoxin (R10866, EC 1.2.8.1). Catalysed by pyruvate-ferredoxin/flavodoxin oxidoreductase: nifJ.
Step 2: Pyruvate => Phosphoenolpyruvate. ATP + Pyruvate + H2O <=> AMP + Phosphoenolpyruvate + Orthophosphate (R00199, EC 2.7.9.2). Catalysed by pyruvate, water dikinase: ppsA (ACG1VR_13630).
Step 3: Phosphoenolpyruvate => Oxaloacetate. Orthophosphate + Oxaloacetate <=> H2O + Phosphoenolpyruvate + CO2 (R00345, EC 4.1.1.31). Catalysed by phosphoenolpyruvate carboxylase: ppc (ACG1VR_22400).
Step 4: Oxaloacetate => (S)-Malate. Reaction R00342.
Step 5: (S)-Malate <=> Fumarate. (S)-Malate <=> Fumarate + H2O (R01082, EC 4.2.1.2). Catalysed by fumarate hydratase, class II: fumC (ACG1VR_13150).
Step 6: Fumarate <=> Succinate. Quinone + Succinate <=> Hydroquinone + Fumarate (R02164, EC 1.3.5.1). Catalysed by succinate dehydrogenase flavoprotein subunit: frdA (ACG1VR_20965); succinate dehydrogenase subunit C: frdC (ACG1VR_20975); succinate dehydrogenase subunit D: frdD (ACG1VR_20980).
Step 7: Succinate => Succinyl-CoA. ATP + Succinate + CoA <=> ADP + Orthophosphate + Succinyl-CoA (R00405, EC 6.2.1.5). Catalysed by succinyl-CoA synthetase alpha subunit: sucD (ACG1VR_16790); succinyl-CoA synthetase beta subunit: sucC (ACG1VR_16795).
Step 8: Succinyl-CoA => 2-Oxoglutarate. Reaction R01197.
Step 9: 2-Oxoglutarate => Isocitrate. Isocitrate + NADP+ <=> 2-Oxoglutarate + CO2 + NADPH + H+ (R00267, EC 1.1.1.42). Catalysed by isocitrate dehydrogenase: icd (ACG1VR_14310).
Step 10: Isocitrate => cis-Aconitate. Isocitrate <=> cis-Aconitate + H2O (R01900, EC 4.2.1.3). Catalysed by aconitate hydratase 2 / 2-methylisocitrate dehydratase: acnB (ACG1VR_19160).
Step 11: cis-Aconitate => Citrate. Citrate <=> cis-Aconitate + H2O (R01325, EC 4.2.1.3). Catalysed by aconitate hydratase 2 / 2-methylisocitrate dehydratase: acnB.
Step 12: Citrate => (3S)-Citryl-CoA. Reaction R01322.
Step 13: (3S)-Citryl-CoA => Oxaloacetate + Acetyl-CoA. Reaction R00354.

Further reactions
Acetyl-CoA => Malonyl-CoA. ATP + Acetyl-CoA + HCO3- <=> ADP + Orthophosphate + Malonyl-CoA (R00742, EC 6.4.1.2). Catalysed by acetyl-CoA carboxylase, biotin carboxylase subunit: accC (ACG1VR_01860); acetyl-CoA carboxylase carboxyl transferase subunit beta: accD (ACG1VR_06670).
CO2 => Formate. CO2 + Hydrogen <=> Formate (R12754, EC 1.17.98.5). Catalysed by formate dehydrogenase (hydrogenase) / hydrogen-dependent carbon dioxide reductase: fdhF (ACG1VR_21350), fdhF (ACG1VR_23185).
10-Formyltetrahydrofolate => 5,10-Methenyltetrahydrofolate. 5,10-Methenyltetrahydrofolate + H2O <=> 10-Formyltetrahydrofolate + H+ (R01655, EC 3.5.4.9). Catalysed by methylenetetrahydrofolate dehydrogenase (NADP+) / methenyltetrahydrofolate cyclohydrolase: folD (ACG1VR_17515).
5,10-Methenyltetrahydrofolate => 5,10-Methylenetetrahydrofolate. 5,10-Methylenetetrahydrofolate + NADP+ <=> 5,10-Methenyltetrahydrofolate + NADPH (R01220, EC 1.5.1.5). Catalysed by methylenetetrahydrofolate dehydrogenase (NADP+) / methenyltetrahydrofolate cyclohydrolase: folD.
Acetate => Acetyl-CoA. ATP + Acetate + CoA <=> AMP + Diphosphate + Acetyl-CoA (R00235, EC 6.2.1.1). Catalysed by acetyl-CoA synthetase: acs (ACG1VR_21360).

Name of this pathway: Carbon fixation pathways in prokaryotes - Cedecea davisae
KEGG pathway cdav00720
Class: Metabolism > Energy metabolism

Carbon fixation is an important pathway for autotrophs living in various environments. Plants and cyanobacteria fix CO2 as organic compounds using solar energy mainly by the reductive pentose phosphate cycle (also called Calvin cycle, Calvin-Benson cycle, or Calvin-Benson-Bassham cycle). There are, at least, five additional carbon fixation pathways known to exist in autotrophic bacteria and archaea, which differ in reducing compounds, energy source, and oxygen sensitivity of enzymes. (i) The reductive citric acid cycle (Arnon-Buchanan cycle) is found in microaerophiles and anaerobes, such as green sulfur bacteria. In one complete turn of this cycle, four molecules of CO2 are fixed by the enzymes that are sensitive to oxygen, resulting in the production of one molecule of oxaloacetate, which is itself an intermediate of the cycle. (ii) The reductive acetyl-CoA pathway (Wood-Ljungdahl pathway) is found in strictly anaerobic bacteria and archaea (Proteobacteria, Planctomycetes, Spirochaetes, and Euryarchaeota), some of which are methane-forming. A bifunctional enzyme, carbon monoxide dehydrogenase/acetyl-CoA synthase, catalyzes the reactions from CO2 to CO and from CO2 to a methyl group, and then to generate acetyl-CoA. (iii) The 3-hydroxypropionate bicycle is found in some green non-sulphur bacteria of the family Chloroflexaceae. In one complete turn of this bicycle, three molecules of bicarbonate are converted into one molecule of pyruvate. In addition, this bicycle provides the secondary benefit of useful intermediates for biosynthesis: acetyl-CoA, glyoxylate, and succinyl-CoA. (iv) The hydroxypropionate-hydroxybutyrate cycle is found in aerobic Crenarchaeota, Acidianus, Metallosphaera, and Sulfolobales. Some of the intermediates and the carboxylation reactions are the same as in the 3-hydroxypropionate bicycle. One complete turn of this cycle generates two molecules of acetyl-CoA, one of which is reutilized in the the cycle and the other is removed for cell material biosynthesis. (v) The dicarboxylate-hydroxybutyrate cycle was named after its intermediates: succinate (a kind of dicarboxylate) and hydroxybutyrate. This cycle has been found only in Ignicoccus hospitals, a strictly anaerobic hyperthermophilic archaea. Recent genome study suggests that this cycle may exist in Desulfurococcales (to which Ignicoccus belongs) and Thermoproteales (a taxon close to the origin of archaea). The first half of the cycle, from acetyl-CoA to succinate-CoA, corresponds to the reductive citric acid cycle and the latter half of the cycle, from succinate-CoA to two molecules of acetyl-CoA, corresponds to the hydroxypropionate-hydroxybutyrate cycle.

Modules complete in this genome
Phosphate acetyltransferase-acetate kinase pathway, acetyl-CoA => acetate (M00579)
